One subsystem of EMBL GEMs Actinokineospora spheciospongiae EG49, a genome-scale metabolic model of Actinokineospora spheciospongiae EG49: 4 reactions and 1 gene.
The model file names no subsystems; reactions are grouped by the subsystem or pathway that their identifiers have in BiGG, VMH, KEGG or MetaCyc, so a group may be only a fragment of its pathway.

reaction | equation | compartment | EC | gene rule | PMID
FmnRD dependent monooxygenase  methanesulfonate | Methanesulfonate + O2 + Flavin mononucleotide reduced → Formaldehyde + FMN + H+ + H2O + Sulfite | cytosol | - | WP_035280894.1 | -
FMN dependent monooxygenase  butanesulfonate | O2 + Butanesulfonate + Flavin mononucleotide reduced → Butanal + FMN + H+ + H2O + Sulfite | cytosol | - | WP_035280894.1 | -
FMN dependent monooxygenase  hexanesulfonate | O2 + Flavin mononucleotide reduced + Hexanesulfonate → FMN + H+ + H2O + Sulfite + Hexanal | cytosol | - | WP_035280894.1 | -
FMN dependent monooxygenase  taurine | O2 + Taurine + Flavin mononucleotide reduced → FMN + H+ + H2O + Sulfite + Aminoacetaldehyde | cytosol | - | WP_035280894.1 | -

Subsystem: Phosphate and sulfur